Pathway: Endocytosis - Dictyostelium purpureum (cellular slime mold)
KEGG pathway dpp04144
Organism: Dictyostelium purpureum (cellular slime mold) (Eukaryotes > Protists > Amoebozoa > Dictyostelia)
Projected from a reference pathway through KEGG orthologs, so not all of it need apply to this organism.
Class: Cellular Processes > Transport and catabolism

[Interactions and regulation (reference wiring, genes placed by orthology)]
DICPUDRAFT_56726 [CHMP5] binds DICPUDRAFT_46137 [VPS4].
DICPUDRAFT_46137 [VPS4] binds DICPUDRAFT_148752 [VTA1].
DICPUDRAFT_79270 [CHMP1] binds the complex of DICPUDRAFT_46137 [VPS4] + DICPUDRAFT_148752 [VTA1] and DICPUDRAFT_45207 [CHMP2A]/DICPUDRAFT_77133 [CHMP2A].
DICPUDRAFT_56026 [CHMP4A_B] binds DICPUDRAFT_149310 [PDCD6IP].

[Genes]
DICPUDRAFT_148780: hypothetical protein [K00889; EC 2.7.1.68]
DICPUDRAFT_154611: hypothetical protein [K00889; EC 2.7.1.68]
DICPUDRAFT_157566: hypothetical protein [K00889; EC 2.7.1.68]
DICPUDRAFT_159799: hypothetical protein [K00889; EC 2.7.1.68]
DICPUDRAFT_160088: hypothetical protein [K00889; EC 2.7.1.68]
DICPUDRAFT_37984: hypothetical protein [K00889; EC 2.7.1.68]
DICPUDRAFT_55653: hypothetical protein [K00889; EC 2.7.1.68]
DICPUDRAFT_82538: hypothetical protein [K00889; EC 2.7.1.68]
DICPUDRAFT_82999: hypothetical protein [K00889; EC 2.7.1.68]
DICPUDRAFT_84210: hypothetical protein [K00889; EC 2.7.1.68]
DICPUDRAFT_85137: hypothetical protein [K00889; EC 2.7.1.68]
DICPUDRAFT_149141: hypothetical protein [K01115; EC 3.1.4.4]
DICPUDRAFT_55934: hypothetical protein [K01115; EC 3.1.4.4]
DICPUDRAFT_95839: hypothetical protein [K01115; EC 3.1.4.4]
DICPUDRAFT_147424: hypothetical protein [K03175; EC 2.3.2.27]
DICPUDRAFT_18410: hypothetical protein [K03175; EC 2.3.2.27]
DICPUDRAFT_39824: hypothetical protein [K03175; EC 2.3.2.27]
DICPUDRAFT_39837: hypothetical protein [K03175; EC 2.3.2.27]
DICPUDRAFT_40987: hypothetical protein [K03175; EC 2.3.2.27]
DICPUDRAFT_44485: hypothetical protein [K03175; EC 2.3.2.27]
DICPUDRAFT_49369: hypothetical protein [K03175; EC 2.3.2.27]
DICPUDRAFT_7370: hypothetical protein [K03175; EC 2.3.2.27]
DICPUDRAFT_91159: hypothetical protein [K03175; EC 2.3.2.27]
DICPUDRAFT_153948: hypothetical protein [K03283]
DICPUDRAFT_41541: hypothetical protein [K03283]
DICPUDRAFT_49867: heat shock protein [K03283]
racT (DICPUDRAFT_149292): hypothetical protein [K04513]
racU (DICPUDRAFT_81474): hypothetical protein [K04513]
DICPUDRAFT_45258: hypothetical protein [K04646]
DICPUDRAFT_59079: p16-arc [K05754]
DICPUDRAFT_85721: p20-arc [K05755]
DICPUDRAFT_58101: hypothetical protein [K05756]
DICPUDRAFT_95056: hypothetical protein [K05757]
DICPUDRAFT_159207: hypothetical protein [K05758]
DICPUDRAFT_77883: hypothetical protein [K06564]
DICPUDRAFT_38803: hypothetical protein [K07876]
DICPUDRAFT_93331: Rab GTPase [K07889]
DICPUDRAFT_46949: hypothetical protein [K07897; EC 3.6.5.2]
DICPUDRAFT_78083: hypothetical protein [K07897; EC 3.6.5.2]
DICPUDRAFT_92126: hypothetical protein [K07897; EC 3.6.5.2]
DICPUDRAFT_80610: hypothetical protein [K07901]
DICPUDRAFT_91938: Rab GTPase [K07901]
rab11A (DICPUDRAFT_91321): rab11A, RAB family GTPase [K07904, K07905]
rab11C (DICPUDRAFT_96604): Rab GTPase [K07904]
DICPUDRAFT_38752: hypothetical protein [K07937]
DICPUDRAFT_46140: hypothetical protein [K07937]
DICPUDRAFT_73266: hypothetical protein [K07937]
DICPUDRAFT_73423: hypothetical protein [K07937]
DICPUDRAFT_75970: hypothetical protein [K07937]
DICPUDRAFT_79687: hypothetical protein [K07937]
DICPUDRAFT_87458: hypothetical protein [K07937]
DICPUDRAFT_92653: hypothetical protein [K07937]
arfA (DICPUDRAFT_93077): ADP-ribosylation factor 1 [K07937]
DICPUDRAFT_35934: hypothetical protein [K07939]
DICPUDRAFT_97675: hypothetical protein [K10364]
DICPUDRAFT_45371: subunit of heterodimeric actin capping protein cap32/34 [K10365]
DICPUDRAFT_94142: hypothetical protein [K10396; EC 5.6.1.3]
DICPUDRAFT_56580: hypothetical protein [K11824]
DICPUDRAFT_154202: AP-2 medium chain [K11826]
DICPUDRAFT_55871: hypothetical protein [K11866; EC 3.4.19.12]
DICPUDRAFT_155276: hypothetical protein [K12183]
DICPUDRAFT_43081: hypothetical protein [K12184]
DICPUDRAFT_26951: hypothetical protein [K12185]
DICPUDRAFT_42052: hypothetical protein [K12188]
DICPUDRAFT_32729: hypothetical protein [K12189]
DICPUDRAFT_42424: hypothetical protein [K12190]
DICPUDRAFT_45207: hypothetical protein [K12191]
DICPUDRAFT_77133: hypothetical protein [K12191]
DICPUDRAFT_56026: hypothetical protein [K12194]
DICPUDRAFT_11107: hypothetical protein [K12195]
DICPUDRAFT_46137: hypothetical protein [K12196]
DICPUDRAFT_79270: snf7-family protein [K12197]
DICPUDRAFT_56726: hypothetical protein [K12198]
DICPUDRAFT_148752: hypothetical protein [K12199]
DICPUDRAFT_149310: hypothetical protein [K12200]
DICPUDRAFT_92379: hypothetical protein [K12471]
DICPUDRAFT_148600: hypothetical protein [K12472]
DICPUDRAFT_32454: hypothetical protein [K12479]
DICPUDRAFT_34424: hypothetical protein [K12486]
DICPUDRAFT_156097: hypothetical protein [K12488]
DICPUDRAFT_97693: hypothetical protein [K12489]
DICPUDRAFT_153151: hypothetical protein [K12492]
DICPUDRAFT_98039: hypothetical protein [K12493]
DICPUDRAFT_159621: hypothetical protein [K12562]
DICPUDRAFT_95039: hypothetical protein [K12562]
DICPUDRAFT_46175: hypothetical protein [K17260]
DICPUDRAFT_55843: hypothetical protein [K17917]
DICPUDRAFT_23749: hypothetical protein [K17918]
DICPUDRAFT_8073: hypothetical protein [K18441]
DICPUDRAFT_47060: hypothetical protein [K18442]
DICPUDRAFT_96890: hypothetical protein [K18443]
DICPUDRAFT_74538: hypothetical protein [K18461]
DICPUDRAFT_93925: hypothetical protein [K18462]
DICPUDRAFT_151370: hypothetical protein [K18464]
DICPUDRAFT_43212: hypothetical protein [K18465]
DICPUDRAFT_160371: hypothetical protein [K18467]
DICPUDRAFT_76837: hypothetical protein [K18467]
DICPUDRAFT_48120: hypothetical protein [K18468]
DICPUDRAFT_50380: hypothetical protein [K18584]
DICPUDRAFT_87126: hypothetical protein [K23612]
